# Purine metabolism - Desulfosporosinus meridiei
KEGG pathway dmi00230
Organism: Desulfosporosinus meridiei (Prokaryotes > Bacteria > Clostridia > Desulfosporosinus)
Genes are placed on KEGG's reference pathway by orthology. The organism may not use every step.
Class: Metabolism > Nucleotide metabolism

Adenine ribonucleotide degradation, AMP => Urate (module M00958, complete in this genome)
1) AMP => IMP. Reaction R00181. No gene is listed for this step.
2) IMP => Inosine. IMP + H2O <=> Inosine + Orthophosphate (R01126, EC 3.1.3.5). Catalysed by 5'/3'-nucleotidase: Desmer_2601.
3) From the substrate of step 1: AMP => Adenosine. AMP + H2O <=> Adenosine + Orthophosphate (R00183, EC 3.1.3.5). Catalysed by 5'/3'-nucleotidase: Desmer_2601.
4) Adenosine => Inosine. Adenosine + H2O <=> Inosine + Ammonia (R01560, EC 3.5.4.4). Catalysed by purine-nucleoside/S-methyl-5'-thioadenosine phosphorylase / adenosine deaminase: Desmer_3836.
5) Inosine <=> Hypoxanthine. Inosine + Orthophosphate <=> Hypoxanthine + alpha-D-Ribose 1-phosphate (R01863, EC 2.4.2.1). Catalysed by purine-nucleoside phosphorylase: Desmer_1050; purine-nucleoside/S-methyl-5'-thioadenosine phosphorylase / adenosine deaminase: Desmer_3836.
6) Hypoxanthine => Xanthine. Hypoxanthine + NAD+ + H2O <=> Xanthine + NADH + H+ (R01768, EC 1.17.1.4). Catalysed by xanthine dehydrogenase molybdenum-binding subunit: Desmer_1284, Desmer_1860; xanthine dehydrogenase FAD-binding subunit: Desmer_1285, Desmer_1861, Desmer_4057; xanthine dehydrogenase iron-sulfur-binding subunit: Desmer_1286, Desmer_1862.
7) Xanthine => Urate. Xanthine + NAD+ + H2O <=> Urate + NADH + H+ (R02103, EC 1.17.1.4). Catalysed by xanthine dehydrogenase molybdenum-binding subunit: Desmer_1284, Desmer_1860; xanthine dehydrogenase FAD-binding subunit: Desmer_1285, Desmer_1861, Desmer_4057; xanthine dehydrogenase iron-sulfur-binding subunit: Desmer_1286, Desmer_1862.

Guanine ribonucleotide biosynthesis, IMP => GDP,GTP (module M00050, complete in this genome)
1) IMP => Xanthosine 5'-phosphate. IMP + NAD+ + H2O <=> Xanthosine 5'-phosphate + NADH + H+ (R01130, EC 1.1.1.205). Catalysed by IMP dehydrogenase: Desmer_2731.
2) Xanthosine 5'-phosphate => GMP. ATP + Xanthosine 5'-phosphate + Ammonia <=> AMP + Diphosphate + GMP (R01230, EC 6.3.5.2). Catalysed by GMP synthase (glutamine-hydrolysing): Desmer_0731. Alternatively: ATP + Xanthosine 5'-phosphate + L-Glutamine + H2O <=> AMP + Diphosphate + GMP + L-Glutamate (R01231, EC 6.3.5.2). Catalysed by GMP synthase (glutamine-hydrolysing): Desmer_0731.
3) GMP <=> GDP. ATP + GMP <=> ADP + GDP (R00332, EC 2.7.4.8). Catalysed by guanylate kinase: Desmer_3792.
4) GDP <=> GTP. ATP + GDP <=> ADP + GTP (R00330, EC 2.7.4.6). Catalysed by nucleoside-diphosphate kinase: Desmer_0076.

Adenine ribonucleotide biosynthesis, IMP => ADP,ATP (module M00049, complete in this genome)
1) IMP => N6-(1,2-Dicarboxyethyl)-AMP. GTP + IMP + L-Aspartate <=> GDP + Orthophosphate + N6-(1,2-Dicarboxyethyl)-AMP (R01135, EC 6.3.4.4). Catalysed by adenylosuccinate synthase: Desmer_4628.
2) N6-(1,2-Dicarboxyethyl)-AMP => AMP. N6-(1,2-Dicarboxyethyl)-AMP <=> Fumarate + AMP (R01083, EC 4.3.2.2). Catalysed by adenylosuccinate lyase: Desmer_0735, Desmer_4629.
3) AMP <=> ADP. ATP + AMP <=> 2 ADP (R00127, EC 2.7.4.3). Catalysed by adenylate kinase: Desmer_0267.
4) ADP <=> ATP. ATP + NDP <=> ADP + Nucleoside triphosphate (R00331, EC 2.7.4.6). Catalysed by nucleoside-diphosphate kinase: Desmer_0076.

De novo purine biosynthesis, PRPP + glutamine => IMP (module M00048, partly present)
1) 5-Phospho-alpha-D-ribose 1-diphosphate + L-Glutamine => 5-Phosphoribosylamine. 5-Phosphoribosylamine + Diphosphate + L-Glutamate <=> L-Glutamine + 5-Phospho-alpha-D-ribose 1-diphosphate + H2O (R01072, EC 2.4.2.14). Catalysed by amidophosphoribosyltransferase: Desmer_0737.
2) 5-Phosphoribosylamine => 5'-Phosphoribosylglycinamide. ATP + 5-Phosphoribosylamine + Glycine <=> ADP + Orthophosphate + 5'-Phosphoribosylglycinamide (R04144, EC 6.3.4.13). Catalysed by phosphoribosylamine---glycine ligase: Desmer_0741.
3) 5'-Phosphoribosylglycinamide => 5'-Phosphoribosyl-N-formylglycinamide. 10-Formyltetrahydrofolate + 5'-Phosphoribosylglycinamide <=> Tetrahydrofolate + 5'-Phosphoribosyl-N-formylglycinamide (R04325, EC 2.1.2.2). Catalysed by phosphoribosylglycinamide formyltransferase 1: Desmer_0739.
4) 5'-Phosphoribosyl-N-formylglycinamide => 2-(Formamido)-N1-(5'-phosphoribosyl)acetamidine. ATP + 5'-Phosphoribosyl-N-formylglycinamide + L-Glutamine + H2O <=> ADP + Orthophosphate + 2-(Formamido)-N1-(5'-phosphoribosyl)acetamidine + L-Glutamate (R04463, EC 6.3.5.3). Catalysed by phosphoribosylformylglycinamidine synthase: Desmer_2147.
5) 2-(Formamido)-N1-(5'-phosphoribosyl)acetamidine => Aminoimidazole ribotide. ATP + 2-(Formamido)-N1-(5'-phosphoribosyl)acetamidine <=> ADP + Orthophosphate + Aminoimidazole ribotide (R04208, EC 6.3.3.1). Catalysed by phosphoribosylformylglycinamidine cyclo-ligase: Desmer_0738.
6) Aminoimidazole ribotide => 5-Carboxyamino-1-(5-phospho-D-ribosyl)imidazole. Reaction R07404. No gene is listed for this step.
7) 5-Carboxyamino-1-(5-phospho-D-ribosyl)imidazole <=> 1-(5-Phospho-D-ribosyl)-5-amino-4-imidazolecarboxylate (R07405, EC 5.4.99.18). Catalysed by 5-(carboxyamino)imidazole ribonucleotide mutase: Desmer_0734.
8) 1-(5-Phospho-D-ribosyl)-5-amino-4-imidazolecarboxylate <=> 1-(5'-Phosphoribosyl)-5-amino-4-(N-succinocarboxamide)-imidazole. ATP + 1-(5-Phospho-D-ribosyl)-5-amino-4-imidazolecarboxylate + L-Aspartate <=> ADP + Orthophosphate + 1-(5'-Phosphoribosyl)-5-amino-4-(N-succinocarboxamide)-imidazole (R04591, EC 6.3.2.6). Catalysed by phosphoribosylaminoimidazole-succinocarboxamide synthase: Desmer_0736.
9) 1-(5'-Phosphoribosyl)-5-amino-4-(N-succinocarboxamide)-imidazole <=> 1-(5'-Phosphoribosyl)-5-amino-4-imidazolecarboxamide. 1-(5'-Phosphoribosyl)-5-amino-4-(N-succinocarboxamide)-imidazole <=> Fumarate + 1-(5'-Phosphoribosyl)-5-amino-4-imidazolecarboxamide (R04559, EC 4.3.2.2). Catalysed by adenylosuccinate lyase: Desmer_0735, Desmer_4629.
10) 1-(5'-Phosphoribosyl)-5-amino-4-imidazolecarboxamide => 1-(5'-Phosphoribosyl)-5-formamido-4-imidazolecarboxamide. 10-Formyltetrahydrofolate + 1-(5'-Phosphoribosyl)-5-amino-4-imidazolecarboxamide <=> Tetrahydrofolate + 1-(5'-Phosphoribosyl)-5-formamido-4-imidazolecarboxamide (R04560, EC 2.1.2.3). Catalysed by phosphoribosylaminoimidazolecarboxamide formyltransferase / IMP cyclohydrolase: Desmer_0740.
11) 1-(5'-Phosphoribosyl)-5-formamido-4-imidazolecarboxamide <=> IMP. IMP + H2O <=> 1-(5'-Phosphoribosyl)-5-formamido-4-imidazolecarboxamide (R01127, EC 3.5.4.10). Catalysed by phosphoribosylaminoimidazolecarboxamide formyltransferase / IMP cyclohydrolase: Desmer_0740.

Deoxyribonucleotide biosynthesis, ADP/GDP/CDP/UDP => dATP/dGTP/dCTP/dUTP (module M00053, partly present)
1) ADP => dADP. dADP + Thioredoxin disulfide + H2O <=> Thioredoxin + ADP (R02017, EC 1.17.4.1). Catalysed by ribonucleoside-diphosphate reductase alpha chain: Desmer_0161.
2) dADP <=> dATP. ATP + dADP <=> ADP + dATP (R01137, EC 2.7.4.6). Catalysed by nucleoside-diphosphate kinase: Desmer_0076.
3) New starting compound: GDP => dGDP. dGDP + Thioredoxin disulfide + H2O <=> GDP + Thioredoxin (R02019, EC 1.17.4.1). Catalysed by ribonucleoside-diphosphate reductase alpha chain: Desmer_0161.
4) dGDP <=> dGTP. ATP + dGDP <=> ADP + dGTP (R01857, EC 2.7.4.6). Catalysed by nucleoside-diphosphate kinase: Desmer_0076.
5) New starting compound: CDP => dCDP. dCDP + Thioredoxin disulfide + H2O <=> Thioredoxin + CDP (R02024, EC 1.17.4.1). Catalysed by ribonucleoside-diphosphate reductase alpha chain: Desmer_0161.
6) dCDP => dCTP. ATP + dCDP <=> ADP + dCTP (R02326, EC 2.7.4.6). Catalysed by nucleoside-diphosphate kinase: Desmer_0076.
7) New starting compound: UDP => dUDP. dUDP + Thioredoxin disulfide + H2O <=> Thioredoxin + UDP (R02018, EC 1.17.4.1). Catalysed by ribonucleoside-diphosphate reductase alpha chain: Desmer_0161.
8) dUDP => dUTP. ATP + dUDP <=> ADP + dUTP (R02331, EC 2.7.4.6). Catalysed by nucleoside-diphosphate kinase: Desmer_0076.

Guanine ribonucleotide degradation, GMP => Urate (module M00959, partly present)
1) GMP => Guanosine. GMP + H2O <=> Guanosine + Orthophosphate (R01227, EC 3.1.3.5). Catalysed by 5'/3'-nucleotidase: Desmer_2601.
2) Guanosine <=> Guanine. Guanosine + Orthophosphate <=> Guanine + alpha-D-Ribose 1-phosphate (R02147, EC 2.4.2.1). Catalysed by purine-nucleoside phosphorylase: Desmer_1050; purine-nucleoside/S-methyl-5'-thioadenosine phosphorylase / adenosine deaminase: Desmer_3836.
3) Guanine => Xanthine. Reaction R01676. No gene is listed for this step.
4) Xanthine => Urate. Reaction R02103 (Desmer_1284, Desmer_1860, Desmer_1285, Desmer_1861, Desmer_4057, Desmer_1286, Desmer_1862), as in step 7 of module M00958.

Further reactions
* (S)-Allantoin <=> Allantoate. (S)-Allantoin + H2O <=> Allantoate (R02425, EC 3.5.2.5). Catalysed by allantoinase: Desmer_2126, Desmer_2127.
* D-Ribose 5-phosphate => 5-Phospho-alpha-D-ribose 1-diphosphate. ATP + D-Ribose 5-phosphate <=> AMP + 5-Phospho-alpha-D-ribose 1-diphosphate (R01049, EC 2.7.6.1). Catalysed by ribose-phosphate pyrophosphokinase: Desmer_0056.
* 1-(5'-Phosphoribosyl)-5-amino-4-imidazolecarboxamide <=> 5-Amino-4-imidazolecarboxyamide. 1-(5'-Phosphoribosyl)-5-amino-4-imidazolecarboxamide + Diphosphate <=> 5-Amino-4-imidazolecarboxyamide + 5-Phospho-alpha-D-ribose 1-diphosphate (R04378, EC 2.4.2.7). Catalysed by adenine phosphoribosyltransferase: Desmer_0945.
* Adenine => Hypoxanthine. Adenine + H2O <=> Hypoxanthine + Ammonia (R01244, EC 3.5.4.2). Catalysed by adenine deaminase: Desmer_1313.
* Hypoxanthine => IMP. IMP + Diphosphate <=> Hypoxanthine + 5-Phospho-alpha-D-ribose 1-diphosphate (R01132, EC 2.4.2.8). Catalysed by hypoxanthine phosphoribosyltransferase: Desmer_0730.
* Adenine <=> Deoxyadenosine. Deoxyadenosine + Orthophosphate <=> Adenine + 2-Deoxy-D-ribose 1-phosphate (R02557, EC 2.4.2.1). Catalysed by purine-nucleoside phosphorylase: Desmer_1050.
* dAMP <=> dADP. ATP + dAMP <=> ADP + dADP (R01547, EC 2.7.4.3). Catalysed by adenylate kinase: Desmer_0267.
* dAMP <=> Deoxyadenosine. dAMP + H2O <=> Deoxyadenosine + Orthophosphate (R02088, EC 3.1.3.5). Catalysed by 5'/3'-nucleotidase: Desmer_2601.
* Deoxyinosine <=> Hypoxanthine. Deoxyinosine + Orthophosphate <=> Hypoxanthine + 2-Deoxy-D-ribose 1-phosphate (R02748, EC 2.4.2.1). Catalysed by purine-nucleoside phosphorylase: Desmer_1050.
* AMP <=> Adenine. AMP + Diphosphate <=> Adenine + 5-Phospho-alpha-D-ribose 1-diphosphate (R00190, EC 2.4.2.7). Catalysed by adenine phosphoribosyltransferase: Desmer_0945.
* Adenosine <=> Adenine. Adenosine + Orthophosphate <=> Adenine + alpha-D-Ribose 1-phosphate (R01561, EC 2.4.2.1). Catalysed by purine-nucleoside phosphorylase: Desmer_1050; purine-nucleoside/S-methyl-5'-thioadenosine phosphorylase / adenosine deaminase: Desmer_3836.
* Xanthine => Xanthosine 5'-phosphate. Xanthosine 5'-phosphate + Diphosphate <=> Xanthine + 5-Phospho-alpha-D-ribose 1-diphosphate (R02142, EC 2.4.2.22, 2.4.2.8). Catalysed by hypoxanthine phosphoribosyltransferase: Desmer_0730; xanthine phosphoribosyltransferase: Desmer_1497.
* Xanthosine 5'-phosphate => Xanthosine. Xanthosine 5'-phosphate + H2O <=> Xanthosine + Orthophosphate (R02719, EC 3.1.3.5). Catalysed by 5'/3'-nucleotidase: Desmer_2601.
* Xanthosine <=> Xanthine. Xanthosine + Orthophosphate <=> Xanthine + alpha-D-Ribose 1-phosphate (R02297, EC 2.4.2.1). Catalysed by purine-nucleoside phosphorylase: Desmer_1050.
* (S)-Ureidoglycine => (S)-Ureidoglycolate. (S)-Ureidoglycine + H2O <=> (S)-Ureidoglycolate + Ammonia (R05554, EC 3.5.3.26). Catalysed by (S)-ureidoglycine aminohydrolase: Desmer_2130.
* (S)-Ureidoglycolate <=> Urea + Glyoxylate. (S)-Ureidoglycolate <=> Glyoxylate + Urea (R00776, EC 4.3.2.3). Catalysed by ureidoglycolate lyase: Desmer_2129.
* Carbamoyl phosphate => HCO3- + Ammonia. ATP + Ammonia + HCO3- <=> ADP + Carbamoyl phosphate + H2O (R00150, EC 2.7.2.2). Catalysed by carbamate kinase: Desmer_1300.
* ATP => ADP. ATP + H2O <=> ADP + Orthophosphate (R00086, EC 3.6.1.15). Catalysed by nucleoside-triphosphatase: Desmer_1871.
* 3',5'-Cyclic AMP => AMP. 3',5'-Cyclic AMP + H2O <=> AMP (R00191, EC 3.1.4.53). Catalysed by 3',5'-cyclic-AMP phosphodiesterase: Desmer_2305.
* ATP => dATP. ATP + Formate <=> dATP + CO2 + H2O (R11634, EC 1.1.98.6). Catalysed by ribonucleoside-triphosphate reductase (formate): Desmer_0509.
* Guanine => GMP. GMP + Diphosphate <=> Guanine + 5-Phospho-alpha-D-ribose 1-diphosphate (R01229, EC 2.4.2.22, 2.4.2.8). Catalysed by hypoxanthine phosphoribosyltransferase: Desmer_0730; xanthine phosphoribosyltransferase: Desmer_1497.
* dGTP => dGMP. dGTP + H2O <=> dGMP + Diphosphate (R01855, EC 3.6.1.-). Catalysed by XTP/dITP diphosphohydrolase: Desmer_4235.
* dGMP <=> Deoxyguanosine. dGMP + H2O <=> Deoxyguanosine + Orthophosphate (R01968, EC 3.1.3.5). Catalysed by 5'/3'-nucleotidase: Desmer_2601.
* dGMP <=> dGDP. ATP + dGMP <=> ADP + dGDP (R02090, EC 2.7.4.8). Catalysed by guanylate kinase: Desmer_3792.
* N6-Succino-2-amino-2'-deoxyadenylate => dZMP. N6-Succino-2-amino-2'-deoxyadenylate <=> dZMP + Fumarate (R12851, EC 4.3.2.2). Catalysed by adenylosuccinate lyase: Desmer_0735, Desmer_4629.
* dZMP => dZDP. dZMP + ATP <=> dZDP + ADP (R12852, EC 2.7.4.8). Catalysed by guanylate kinase: Desmer_3792.
* dZDP => dZTP. dZDP + ATP <=> dZTP + ADP (R12853, EC 2.7.4.6). Catalysed by nucleoside-diphosphate kinase: Desmer_0076.
* Deoxyguanosine <=> Guanine. Deoxyguanosine + Orthophosphate <=> Guanine + 2-Deoxy-D-ribose 1-phosphate (R01969, EC 2.4.2.1). Catalysed by purine-nucleoside phosphorylase: Desmer_1050.
* dGTP => Deoxyguanosine. dGTP + H2O <=> Deoxyguanosine + Triphosphate (R01856, EC 3.1.5.1). Catalysed by dGTPase: Desmer_3960.
* GTP => Guanosine 3'-diphosphate 5'-triphosphate. ATP + GTP <=> AMP + Guanosine 3'-diphosphate 5'-triphosphate (R00429, EC 2.7.6.5). Catalysed by GTP diphosphokinase / guanosine-3',5'-bis(diphosphate) 3'-diphosphatase: Desmer_0946; GTP pyrophosphokinase: Desmer_3524.
* Guanosine 3',5'-bis(diphosphate) <=> GDP. Guanosine 3',5'-bis(diphosphate) + H2O <=> GDP + Diphosphate (R00336, EC 3.1.7.2). Catalysed by GTP diphosphokinase / guanosine-3',5'-bis(diphosphate) 3'-diphosphatase: Desmer_0946.
* GTP => dGTP. GTP + Formate <=> dGTP + CO2 + H2O (R11633, EC 1.1.98.6). Catalysed by ribonucleoside-triphosphate reductase (formate): Desmer_0509.
* IDP <=> ITP. ATP + IDP <=> ADP + ITP (R00722, EC 2.7.4.6). Catalysed by nucleoside-diphosphate kinase: Desmer_0076.
* ITP => IMP. ITP + H2O <=> IMP + Diphosphate (R00720, EC 3.6.1.66). Catalysed by XTP/dITP diphosphohydrolase: Desmer_4235.
* ADP-ribose => D-Ribose 5-phosphate. ADP-ribose + H2O <=> AMP + D-Ribose 5-phosphate (R01054, EC 3.6.1.13, 3.6.1.-). Catalysed by ADP-ribose diphosphatase: Desmer_1043.
* alpha-D-Ribose 1-phosphate <=> D-Ribose 5-phosphate (R01057, EC 5.4.2.2, 5.4.2.7). Catalysed by phosphoglucomutase: Desmer_2553; phosphopentomutase: Desmer_1049.
* XTP => Xanthosine 5'-phosphate. XTP + H2O <=> Xanthosine 5'-phosphate + Diphosphate (R02720, EC 3.6.1.66). Catalysed by XTP/dITP diphosphohydrolase: Desmer_4235.
* dIDP <=> dITP. ATP + dIDP <=> ADP + dITP (R03530, EC 2.7.4.6). Catalysed by nucleoside-diphosphate kinase: Desmer_0076.
* dITP => 2'-Deoxyinosine 5'-phosphate. dITP + H2O <=> 2'-Deoxyinosine 5'-phosphate + Diphosphate (R03531, EC 3.6.1.66). Catalysed by XTP/dITP diphosphohydrolase: Desmer_4235.
* 2',3'-Cyclic AMP => 3'-AMP. 2',3'-Cyclic AMP + H2O <=> 3'-AMP (R03537, EC 3.1.4.16). Catalysed by 2',3'-cyclic-nucleotide 2'-phosphodiesterase: Desmer_2737.
* 3'-AMP => Adenosine. 3'-AMP + H2O <=> Adenosine + Orthophosphate (R01562, EC 3.1.3.6). Catalysed by 5'/3'-nucleotidase: Desmer_2601.
* 2',3'-Cyclic GMP => Guanosine 3'-phosphate. 2',3'-Cyclic GMP + H2O <=> Guanosine 3'-phosphate (R05135, EC 3.1.4.16). Catalysed by 2',3'-cyclic-nucleotide 2'-phosphodiesterase: Desmer_2737.
* Guanosine 3'-phosphate => Guanosine. Guanosine 3'-phosphate + H2O <=> Guanosine + Orthophosphate (R02148, EC 3.1.3.6). Catalysed by 5'/3'-nucleotidase: Desmer_2601.
* Sulfate => Adenylyl sulfate. ATP + Sulfate <=> Diphosphate + Adenylyl sulfate (R00529, EC 2.7.7.4). Catalysed by sulfate adenylyltransferase: Desmer_1685.

Modules complete in this genome
* Adenine ribonucleotide biosynthesis, IMP => ADP,ATP (M00049)
* Guanine ribonucleotide biosynthesis, IMP => GDP,GTP (M00050)
* PRPP biosynthesis, ribose-5P => PRPP (M00005)
* Adenine ribonucleotide degradation, AMP => Urate (M00958)
